Organism: Mus musculus
Source: Rat Genome Database disease ontology annotations
Evidence codes: ISO sequence orthology

Genes annotated directly (1):
- Thsd4 (thrombospondin, type I, domain containing 4): ISO from OMIM; ISO from ClinVar PMID:25741868

Disease: Familial Thoracic Aortic Aneurysm 12
A familial thoracic aortic aneurysm caused by heterozygous mutation in the THSD4 gene on chromosome 15q23.
Identifier: DOID:9008628
Synonyms: AAT12; THSD4-RELATED CONDITION
Parent terms: is a thoracic aortic aneurysm
